Pathway: Circadian entrainment - Loxodonta africana (African savanna elephant)
KEGG pathway lav04713
Organism: Loxodonta africana (African savanna elephant) (Eukaryotes > Animals > Mammals > Proboscidea)
Derived from the reference map by orthology, which does not show that the pathway is active here.
Class: Organismal Systems > Environmental adaptation

Circadian entrainment is a fundamental property by which the period of the internal biological clock is entrained by recurring exogenous signals, such that the organism's endocrine and behavioral rhythms are synchronized to environmental cues. In mammals, a master clock is located in the suprachiasmatic nuclei (SCN) of the hypothalamus and may synchronize circadian oscillators in peripheral tissues. Light signal is the dominant synchronizer for master SCN clock. Downstream from the retina, glutamate and PACAP are released and trigger the activation of signal transduction cascades, including CamKII and nNOS activity, cAMP- and cGMP-dependent protein kinases, and mitogen-activated protein kinase (MAPK). Of non-photic entrainment, important phase shifting capabilities have been found for melatonin, which inhibits light-induced phase shifts through inhibition of adenylate cyclase (AC). Multiple entrainment pathways converge into CREB regulation. In turn, phosphorylated CREB activates clock gene expression.

## Interactions and regulation (reference wiring, genes placed by orthology)
Key: -> activation, -| inhibition, => induced expression, =| repressed expression, --- binding, -+- dissociation, ..> indirect effect, -/- lost interaction, ... state change.
ITPR1/ITPR3 is linked to NOS1 and CALM1 group (CALM1, CALM2, CALM3, CALML4, CALML3, 100658208 [CALM]) via Calcium cation
CALM1 group -> CAMK2A group (CAMK2A, CAMK2G, CAMK2D, CAMK2B)
CAMK2A group -> NOS1 (phosphorylation)
CAMK2A group -> MAPK3/MAPK1 (indirect effect)
NOS1 is linked to MAPK3/MAPK1 and RASD1 via Nitric oxide
NOS1 --- 100674634 [NOS1AP]
100674634 [NOS1AP] --- RASD1
RASD1 -> GNAI1 group (GNAI1, GNAI2, GNAI3, GNAO1, GNB1, GNB2, GNB3, GNB4, GNB5, GNG2, GNG3, GNG4, GNG5, GNG7, GNG10, GNG11, GNG14, GNG12, GNG13, GNGT1, GNGT2)
GNAI1 group -> MAPK3/MAPK1 (indirect effect)
MAPK3/MAPK1 -> RPS6KA5 (phosphorylation)
RPS6KA5 -> CREB1 (phosphorylation)
CREB1 => PER1/PER2/PER3; FOS
RYR1/RYR3/100676989 [RYR2] is linked to NOS1 and CALM1 group via Calcium cation
L-Glutamate is linked to GRIA1 group (GRIA1, GRIA2, GRIA3, GRIA4) and GRIN1 group (GRIN1, GRIN2B, GRIN2C, GRIN2D) (relation type not given)
GRIN1 group is linked to NOS1 and CALM1 group via Calcium cation
GRIN1 group -> CACNA1G/CACNA1H/CACNA1I (indirect effect)
CACNA1G/CACNA1H/CACNA1I is linked to NOS1 and CALM1 group via Calcium cation
GRIA1 group -> GRIN1 group (indirect effect)
GRIN1 group -> CACNA1D (indirect effect)
CACNA1D is linked to CALM1 group and NOS1 via Calcium cation
NOS1 is linked to GUCY1A2 group (GUCY1A2, GUCY1A1, GUCY1B1, 100676051 [GUCY1B]) via Nitric oxide
GUCY1A2 group is linked to PRKG1/PRKG2 via 3',5'-Cyclic GMP
PRKG1/PRKG2 -> CREB1 (indirect effect)
ADCYAP1 -> ADCYAP1R1
ADCYAP1R1 -> GNB1 group (GNB1, GNB2, GNB3, GNB4, GNB5, GNG2, GNG3, GNG4, GNG5, GNG7, GNG10, GNG11, GNG14, GNG12, GNG13, GNGT1, GNGT2, 100655206 [GNAS], 100669226 [GNAS])
GNB1 group -> ADCY1 group (ADCY1, ADCY2, ADCY3, ADCY4, ADCY5, ADCY6, ADCY7, ADCY8, ADCY9, ADCY10)
ADCY1 group is linked to PRKACB/PRKACA via 3',5'-Cyclic AMP
PRKACB/PRKACA -> CREB1 (phosphorylation)
PRKACB/PRKACA -> RPS6KA5 (indirect effect)
ADCYAP1R1 -> 100655206 [GNAS]/100669226 [GNAS]
100655206 [GNAS]/100669226 [GNAS] -> ADCY1 group
100655206 [GNAS]/100669226 [GNAS] -+- GNB2 group (GNB1, GNB2, GNB3, GNB4, GNB5, GNG2, GNG3, GNG4, GNG5, GNG7, GNG10, GNG11, GNG14, GNG12, GNG13, GNGT1, GNGT2)
GNB2 group -> MAPK3/MAPK1 (indirect effect)
RASD1 -| GNB2 group; PRKACB/PRKACA (indirect effect)
Melatonin is linked to MTNR1B (relation type not given)
MTNR1B -> GNAI2 group (GNAI1, GNAI2, GNAI3, GNB1, GNB2, GNB3, GNB4, GNB5, GNG2, GNG3, GNG4, GNG5, GNG7, GNG10, GNG11, GNG14, GNG12, GNG13, GNGT1, GNGT2); GNAQ group (GNAQ, GNB1, GNB2, GNB3, GNB4, GNB5, GNG2, GNG3, GNG4, GNG5, GNG7, GNG10, GNG11, GNG14, GNG12, GNG13, GNGT1, GNGT2)
GNAI2 group -| ADCY1 group
GNAQ group -> PLCB4 group (PLCB4, PLCB1, PLCB2, PLCB3)
PLCB4 group is linked to PRKCA/PRKCB/PRKCG via Diacylglycerol
GNAI2 group -> KCNJ3/KCNJ6/KCNJ5

## Genes
GRIN1 (100663779): glutamate receptor ionotropic, NMDA 1 [K05208]
GRIN2B (100660738): LOW QUALITY PROTEIN: glutamate receptor ionotropic, NMDA 2B [K05210]
GRIN2C (100656237): LOW QUALITY PROTEIN: glutamate receptor ionotropic, NMDA 2C [K05211]
GRIN2D (100653538): LOW QUALITY PROTEIN: glutamate receptor ionotropic, NMDA 2D [K05212]
CALM1 (100663507): calmodulin-1 [K02183]
CALM2 (100664679): calmodulin-2 [K02183]
CALM3 (100657612): calmodulin [K02183]
CALML4 (100669885): calmodulin-like protein 4 isoform X1 [K02183]
CALML3 (100658962): calmodulin-like protein 3 [K02183]
100658208: calmodulin [K02183]
CAMK2A (104846071): calcium/calmodulin-dependent protein kinase type II subunit alpha [K04515; EC 2.7.11.17]
CAMK2G (100653927): calcium/calmodulin-dependent protein kinase type II subunit gamma isoform X1 [K04515; EC 2.7.11.17]
CAMK2D (100663321): calcium/calmodulin-dependent protein kinase type II subunit delta isoform X2 [K04515; EC 2.7.11.17]
CAMK2B (100658516): calcium/calmodulin-dependent protein kinase type II subunit beta [K04515; EC 2.7.11.17]
NOS1 (100673992): nitric oxide synthase, brain isoform X2 [K13240; EC 1.14.13.39]
MAPK3 (100658240): mitogen-activated protein kinase 3 [K04371; EC 2.7.11.24]
MAPK1 (100665157): mitogen-activated protein kinase 1 [K04371; EC 2.7.11.24]
RPS6KA5 (100664075): ribosomal protein S6 kinase alpha-5 isoform X1 [K04445; EC 2.7.11.1]
CREB1 (100675162): cyclic AMP-responsive element-binding protein 1 isoform X1 [K05870]
ITPR1 (100665028): LOW QUALITY PROTEIN: inositol 1,4,5-trisphosphate receptor type 1 [K04958]
ITPR3 (100659666): LOW QUALITY PROTEIN: inositol 1,4,5-trisphosphate receptor type 3 [K04960]
RYR1 (100655020): LOW QUALITY PROTEIN: ryanodine receptor 1 [K04961]
100676989: ryanodine receptor 2 [K04962]
RYR3 (100663737): LOW QUALITY PROTEIN: ryanodine receptor 3 [K04963]
100674634: carboxyl-terminal PDZ ligand of neuronal nitric oxide synthase protein isoform X2 [K16513]
RASD1 (100667822): dexamethasone-induced Ras-related protein 1 [K07843]
GNAI1 (100666344): guanine nucleotide-binding protein G(i) subunit alpha-1 [K04630]
GNAI2 (100670234): guanine nucleotide-binding protein G(i) subunit alpha-2 [K04630]
GNAI3 (100667957): LOW QUALITY PROTEIN: guanine nucleotide-binding protein G(k) subunit alpha [K04630]
GNAO1 (100658419): guanine nucleotide-binding protein G(o) subunit alpha [K04534]
GNB1 (100673391): guanine nucleotide-binding protein G(I)/G(S)/G(T) subunit beta-1 [K04536]
GNB2 (100677127): guanine nucleotide-binding protein G(I)/G(S)/G(T) subunit beta-2 [K04537]
GNB3 (100674807): guanine nucleotide-binding protein G(I)/G(S)/G(T) subunit beta-3 [K07825]
GNB4 (100669106): LOW QUALITY PROTEIN: guanine nucleotide-binding protein subunit beta-4 [K04538]
GNB5 (100674665): guanine nucleotide-binding protein subunit beta-5 isoform X1 [K04539]
GNG2 (100668996): guanine nucleotide-binding protein G(I)/G(S)/G(O) subunit gamma-2 isoform X2 [K07826]
GNG3 (100676083): guanine nucleotide-binding protein G(I)/G(S)/G(O) subunit gamma-3 [K04540]
GNG4 (100664179): guanine nucleotide-binding protein G(I)/G(S)/G(O) subunit gamma-4 [K04541]
GNG5 (100656403): guanine nucleotide-binding protein G(I)/G(S)/G(O) subunit gamma-5 [K04542]
GNG7 (100655407): guanine nucleotide-binding protein G(I)/G(S)/G(O) subunit gamma-7 [K04543]
GNG10 (100662559): guanine nucleotide-binding protein G(I)/G(S)/G(O) subunit gamma-10 [K04545]
GNG11 (111749727): guanine nucleotide-binding protein G(I)/G(S)/G(O) subunit gamma-11 [K04546]
GNG14 (111751488): LOW QUALITY PROTEIN: putative guanine nucleotide-binding protein G(I)/G(S)/G(O) subunit gamma-14 [K04347]
GNG12 (111750996): guanine nucleotide-binding protein G(I)/G(S)/G(O) subunit gamma-12 [K04347]
GNG13 (100675882): guanine nucleotide-binding protein G(I)/G(S)/G(O) subunit gamma-13 [K04547]
GNGT1 (111749728): guanine nucleotide-binding protein G(T) subunit gamma-T1 [K04548]
GNGT2 (111751775): guanine nucleotide-binding protein G(I)/G(S)/G(O) subunit gamma-T2 [K04549]
GRIA1 (100676565): glutamate receptor 1 isoform X2 [K05197]
GRIA2 (104846717): glutamate receptor 2 [K05198]
GRIA3 (100658980): glutamate receptor 3 isoform X1 [K05199]
GRIA4 (100658415): LOW QUALITY PROTEIN: glutamate receptor 4 [K05200]
CACNA1G (100666554): voltage-dependent T-type calcium channel subunit alpha-1G isoform X1 [K04854]
CACNA1H (100675598): LOW QUALITY PROTEIN: voltage-dependent T-type calcium channel subunit alpha-1H [K04855]
CACNA1I (100660332): LOW QUALITY PROTEIN: voltage-dependent T-type calcium channel subunit alpha-1I [K04856]
ADCYAP1 (100662363): pituitary adenylate cyclase-activating polypeptide [K05262]
ADCYAP1R1 (100677150): pituitary adenylate cyclase-activating polypeptide type I receptor isoform X2 [K04587]
100655206: guanine nucleotide-binding protein G(s) subunit alpha isoform X1 [K04632]
100669226: neuroendocrine secretory protein 55-like [K04632]
ADCY1 (100671072): adenylate cyclase type 1 [K08041; EC 4.6.1.1]
ADCY2 (100673570): LOW QUALITY PROTEIN: adenylate cyclase type 2 [K08042; EC 4.6.1.1]
ADCY3 (100674724): adenylate cyclase type 3 [K08043; EC 4.6.1.1]
ADCY4 (100675525): adenylate cyclase type 4 [K08044; EC 4.6.1.1]
ADCY5 (100670244): LOW QUALITY PROTEIN: adenylate cyclase type 5 [K08045; EC 4.6.1.1]
ADCY6 (100653532): adenylate cyclase type 6 isoform X1 [K08046; EC 4.6.1.1]
ADCY7 (100653771): adenylate cyclase type 7 isoform X1 [K08047; EC 4.6.1.1]
ADCY8 (100661616): adenylate cyclase type 8 [K08048; EC 4.6.1.1]
ADCY9 (100663448): LOW QUALITY PROTEIN: adenylate cyclase type 9 [K08049; EC 4.6.1.1]
ADCY10 (100655094): adenylate cyclase type 10 isoform X1 [K11265; EC 4.6.1.1]
PRKACB (100656966): cAMP-dependent protein kinase catalytic subunit beta isoform X1 [K04345; EC 2.7.11.11]
PRKACA (100674245): cAMP-dependent protein kinase catalytic subunit alpha [K04345; EC 2.7.11.11]
GUCY1A2 (100662779): guanylate cyclase soluble subunit alpha-2 [K12318; EC 4.6.1.2]
GUCY1A1 (100663946): guanylate cyclase soluble subunit alpha-3 isoform X1 [K12318; EC 4.6.1.2]
GUCY1B1 (100665374): guanylate cyclase soluble subunit beta-1 isoform X1 [K12319; EC 4.6.1.2]
100676051: guanylate cyclase soluble subunit beta [K12319; EC 4.6.1.2]
PRKG1 (100662471): cGMP-dependent protein kinase 1 isoform X1 [K07376; EC 2.7.11.12]
PRKG2 (100657163): cGMP-dependent protein kinase 2 [K19477; EC 2.7.11.12]
CACNA1D (100659992): LOW QUALITY PROTEIN: voltage-dependent L-type calcium channel subunit alpha-1D [K04851]
MTNR1B (100670734): melatonin receptor type 1B [K04286]
GNAQ (100656672): guanine nucleotide-binding protein G(q) subunit alpha isoform X1 [K04634]
PLCB4 (100670617): 1-phosphatidylinositol 4,5-bisphosphate phosphodiesterase beta-4 isoform X3 [K05858; EC 3.1.4.11]
PLCB1 (100672435): LOW QUALITY PROTEIN: 1-phosphatidylinositol 4,5-bisphosphate phosphodiesterase beta-1 [K05858; EC 3.1.4.11]
PLCB2 (100668575): LOW QUALITY PROTEIN: 1-phosphatidylinositol 4,5-bisphosphate phosphodiesterase beta-2 [K05858; EC 3.1.4.11]
PLCB3 (100663829): 1-phosphatidylinositol 4,5-bisphosphate phosphodiesterase beta-3 isoform X1 [K05858; EC 3.1.4.11]
PRKCA (100665537): protein kinase C alpha type isoform X1 [K02677; EC 2.7.11.13]
PRKCB (100672078): LOW QUALITY PROTEIN: protein kinase C beta type [K19662; EC 2.7.11.13]
PRKCG (100671733): LOW QUALITY PROTEIN: protein kinase C gamma type [K19663; EC 2.7.11.13]
KCNJ3 (100668323): LOW QUALITY PROTEIN: G protein-activated inward rectifier potassium channel 1 [K04997]
KCNJ5 (100655762): G protein-activated inward rectifier potassium channel 4 [K04999]
KCNJ6 (100676455): G protein-activated inward rectifier potassium channel 2 [K05000]
PER1 (100672171): period circadian protein homolog 1 isoform X1 [K21944]
PER2 (100676638): period circadian protein homolog 2 isoform X1 [K02633]
PER3 (100669108): period circadian protein homolog 3 isoform X1 [K21945]
FOS (100674799): LOW QUALITY PROTEIN: proto-oncogene c-Fos [K04379]

## Compounds on the reference map, across all species
L-Glutamate; Calcium cation; Diacylglycerol; Potassium cation; Nitric oxide; 3',5'-Cyclic AMP; 3',5'-Cyclic GMP; Sodium cation; Melatonin

## Related pathways
MAPK signaling pathway; Circadian rhythm
